jasmonoyl-amino acid conjugates biosynthesis II

Organism: Panicum hallii
Source: PhalliiCyc enzyme list, placed on PMN pathways by enzyme name (computationally predicted pathway/genome database)

Reaction steps:
1. a jasmonate + L-leucine + ATP => a jasmonoyl-L-leucine + AMP + diphosphate (EC 6.3; RXN-10459)
   enzyme: jasmonoyl-leucine synthetase, encoded by Pahal.3G160900, Pahal.5G239900, Pahal.8G200650, Pahal.5G524900, Pahal.5G525000, Pahal.5G525300
2. a jasmonate + L-valine + ATP => a jasmonoyl-L-valine + AMP + diphosphate (EC 6.3; RXN-10457)
   enzyme: jasmonoyl-valine synthetase, encoded by Pahal.3G160900, Pahal.5G239900, Pahal.8G200650, Pahal.5G524900, Pahal.5G525000, Pahal.5G525300
3. a jasmonate + L-isoleucine + ATP => a jasmonoyl-L-isoleucine + AMP + diphosphate (EC 6.3; RXN-10455)
   enzyme: jasmonyl-isoleucine synthetase, encoded by Pahal.3G160900, Pahal.5G239900, Pahal.8G200650, Pahal.5G524900, Pahal.5G525000, Pahal.5G525300
   follows step 1
4. a jasmonate + L-glutamine + ATP => a jasmonoyl-glutamine + AMP + diphosphate (EC 6.3; RXN-10449)
   no enzyme is linked to this step in the database
   follows step 1, 2

Genes (6): Pahal.3G160900, Pahal.5G239900, Pahal.8G200650, Pahal.5G524900, Pahal.5G525000, Pahal.5G525300

Identifier: PWY-6233
Synonyms: jasmonate-amino acid conjugates biosynthesis; JA-amino acid conjugates biosynthesis; jasmonic acid-amino acid conjugates biosynthesis; jasmonoyl-amino acid biosynthesis; jasmonyl-amino acid conjugates biosynthesis
Pathway class: Jasmonate Biosynthesis
Linked pathways: a jasmonate -> jasmonic acid biosynthesis; (-)-jasmonate -> jasmonic acid biosynthesis
Evidence in the reference record: computational

Summary (from the reference record of this pathway):
Jasmonates an important class of compounds related to jasmonic acid, are found throughout the plant kingdom as well as in fungi [PMID 17513307]. These compounds may participate in a number of biological processes including resistance to herbivores and some pathogens, protection against ozone, senescence, and reproductive development (reviewed in [PMID 19025383, 17513307]). Many different jasmonate precursors and jasmonate derivatives have biological activity, including jasmonyl (JA)-amino acid conjugates. Different species may have a different array of JA-amino acid conjugates, and the biological activity of each compound may differ between species. For example, jasmonyl-isoleucine (JA-Ile) has been shown to have biological activity in a number of different plants, including Arabidopsis thaliana [PMID 15258265, 18247047], Nicotiana attenuata[PMID 17273867, 17085687], Achyranthes bidentata [PMID 18812165], barley [PMID 9315685], tomato [PMID 18458331], rice [PMID 9013895] and others. In Arabidopsis thaliana, JA-Ile promotes the interaction between COI1 (an F-box) protein and the JAZ1 repressor protein. In this manner, JA-Ile is believed to help destabilize the JAZ1 repressor and thereby promote JA-responsive transcription [PMID 17637677]. COI1 and JAZ homologs have been found in other plants, such as tomato, where they also bind in a JA-Ile-dependent manner, [PMID 18458331], indicating that JA-Ile might have a similar function in other plant species. Additional studies in Arabidopsis thaliana suggest that the specific isomeric forms of the same jasmonate can have very different biological effects [PMID 19349968]. Interestingly, in Polygonum longisetum, a weed commonly found in Japan, a treatment of 100 uM JA-Ile fails to stimulate the normal JA-responsive emissions of volatile sesquiterpenes indicating that even JA-Ile may not be similarly effective in all plants. Other differences in biological activity have been observed across species for many other conjugates including JA-ACC, JA-leucine, and JA-valine. In N.attenuata, jasmonate signaling is an important part of the response to herbivory [PMID 17513307]. The level of JA as well as JA-Ile, JA-Leu, JA-Val, and JA-Gln all rise in response to wounding and treatment with oral secretions from the herbivorous tobacco hornworm. On the other hand, JA-Trp, JA-Met, and JA-ACC have not been detected in this species [PMID 17513307]. JA-Ile is involved in herbivore resistance [PMID 17085687], but JA-Val and JA-Leu do not appear to stimulate herbivore defense responses [PMID 18065562]. It is unclear whether these are storage forms of JA or catabolic intermediates. Another important phytohormone, indole-3-acetic acid (IAA), can be conjugated with several amino acids, as shown in the indole-3-acetate inactivation VIII pathway for Arabidopsis thaliana. Some of these compounds, such as IAA-aspartate are targeted for further breakdown ([PMID 9733548], (see indole-3-acetate inactivation IV), while others, such as, IAA-alanine may serve as storage forms. A family of amido hydrolases can release free, active IAA from some of these "storage" IAA conjugates [PMID 7792259, 10072397]. But, to date, no JA-amido hydrolases (that can release free JA from the amino acid conjugates) have been identified in plants. However, this enzymatic activity has been detected in the fungus, Botryodiplodia theobromae [PMID 9141491]. Further work will be required to determine the metabolic and functional fate of the "inactive" JA-amino acid conjugates identified in N. attenuata. Reduced levels of JAR4 and JAR6 transcripts lead to lower levels of JA-Ile, JA-Leu, and JA-Val, suggesting that the in vivo synthesis of these compounds requires these enzymes. JA-Gln levels are not affected in these mutants, indicating that at least one other enzyme capable of generating jasmonyl-amino acid conjugates exists in this species [PMID 17273867, 17085687].
